One subsystem of EMBL GEMs Terriglobus saanensis SP1PR4, a genome-scale metabolic model of Terriglobus saanensis SP1PR4: 31 reactions and 21 genes.
The model file names no subsystems; reactions are grouped by the subsystem or pathway that their identifiers have in BiGG, VMH, KEGG or MetaCyc, so a group may be only a fragment of its pathway.

1. Acetaldehyde reversible transport
   Acetaldehyde [extracellular space] ⇌ Acetaldehyde [cytosol]
   Genes: none (spontaneous)

2. L arganine reversible transport via proton symport
   L-Arginine [extracellular space] + H+ [extracellular space] → L-Arginine [cytosol] + H+ [cytosol]
   Genes: WP_013569980.1

3. Butyrate transport via proton symport, reversible
   Butyrate (n-C4:0) [extracellular space] + H+ [extracellular space] ⇌ Butyrate (n-C4:0) [cytosol] + H+ [cytosol]

4. CO2 transporter via diffusion
   CO2 [extracellular space] ⇌ CO2 [cytosol]
   Genes: none (spontaneous)

5. Deoxycytidine transport in via proton symport
   Deoxycytidine [extracellular space] + H+ [extracellular space] → Deoxycytidine [cytosol] + H+ [cytosol]
   Genes: WP_013567214.1

6. D lactate transport via proton symport
   H+ [extracellular space] + D-Lactate [extracellular space] ⇌ H+ [cytosol] + D-Lactate [cytosol]
   Genes: WP_013568088.1

7. L-fucose transport via proton symport
   L-Fucose [extracellular space] + H+ [extracellular space] ⇌ L-Fucose [cytosol] + H+ [cytosol]
   Genes: WP_013569837.1

8. D-glucose transport in via proton symport
   D-Glucose [extracellular space] + H+ [extracellular space] → D-Glucose [cytosol] + H+ [cytosol]
   Genes: WP_013567043.1 or WP_013567454.1

9. Glyceraldehyde facilitated diffusion
   D-Glyceraldehyde [extracellular space] ⇌ D-Glyceraldehyde [cytosol]
   Genes: WP_013570387.1

10. Glycolate transport via proton symport, reversible
   Glycolate [extracellular space] + H+ [extracellular space] ⇌ Glycolate [cytosol] + H+ [cytosol]
   Genes: WP_013568088.1

11. Glycerol transport via channel
   Glycerol [cytosol] ⇌ Glycerol [extracellular space]
   Genes: WP_013570387.1

12. Glycine reversible transport via proton symport
   Glycine [extracellular space] + H+ [extracellular space] ⇌ Glycine [cytosol] + H+ [cytosol]
   Genes: WP_013566595.1

13. Glutathione transport
   Reduced glutathione [extracellular space] → Reduced glutathione [cytosol]

14. Guanine reversible transport via proton symport
   Guanine [extracellular space] + H+ [extracellular space] → Guanine [cytosol] + H+ [cytosol]
   Genes: WP_013569061.1

15. H2O transport via diffusion
   H2O [extracellular space] ⇌ H2O [cytosol]
   Genes: none (spontaneous)

16. H2St
   Hydrogen sulfide [extracellular space] ⇌ Hydrogen sulfide [cytosol]
   Genes: none (spontaneous)

17. Hypoxanthine reversible transport via proton symport
   H+ [extracellular space] + Hypoxanthine [extracellular space] → H+ [cytosol] + Hypoxanthine [cytosol]
   Genes: WP_013569061.1

18. Lactose transport via proton symport
   H+ [extracellular space] + Lactose [extracellular space] ⇌ H+ [cytosol] + Lactose [cytosol]

19. L lactate reversible transport via proton symport
   H+ [extracellular space] + L-Lactate [extracellular space] ⇌ H+ [cytosol] + L-Lactate [cytosol]
   Genes: WP_013568088.1 or WP_013568215.1

20. Sodium proton antiporter  HNA is 11
   Sodium [cytosol] + H+ [extracellular space] → H+ [cytosol] + Sodium [extracellular space]
   Genes: WP_013569471.1

21. Ammonia reversible transport
   Ammonium [extracellular space] ⇌ Ammonium [cytosol]
   Genes: WP_013567558.1 (can also be spontaneous)

22. O2 transport  diffusion
   O2 [extracellular space] ⇌ O2 [cytosol]
   Genes: none (spontaneous)

23. Phosphate reversible transport via symport
   H+ [extracellular space] + Phosphate [extracellular space] ⇌ H+ [cytosol] + Phosphate [cytosol]
   Genes: WP_013568742.1

24. L proline reversible transport via proton symport
   H+ [extracellular space] + L-Proline [extracellular space] ⇌ H+ [cytosol] + L-Proline [cytosol]
   Genes: WP_013566595.1 or WP_013567123.1 or WP_013568221.1 or WP_013569324.1 or WP_013570717.1

25. Na+/Proline-L symporter
   Sodium [extracellular space] + L-Proline [extracellular space] → Sodium [cytosol] + L-Proline [cytosol]
   Genes: WP_041586869.1

26. Putrescine/ornithine antiporter
   Ornithine [cytosol] + Putrescine [extracellular space] ⇌ Putrescine [cytosol] + Ornithine [extracellular space]
   Genes: WP_013568977.1

27. Pyruvate transport in via proton symport
   H+ [extracellular space] + Pyruvate [extracellular space] ⇌ H+ [cytosol] + Pyruvate [cytosol]
   Genes: WP_013568215.1

28. Spermidine transport out via proton antiport
   Spermidine [cytosol] + H+ [extracellular space] → H+ [cytosol] + Spermidine [extracellular space]
   Genes: WP_013568864.1

29. Succinate transport via proton symport
   H+ [extracellular space] + Succinate [extracellular space] ⇌ H+ [cytosol] + Succinate [cytosol]
   Genes: WP_013567711.1

30. Urea transport via facilitate diffusion
   Urea [extracellular space] ⇌ Urea [cytosol]
   Genes: WP_013570387.1

31. Uridine transport in via proton symport
   H+ [extracellular space] + Uridine [extracellular space] → H+ [cytosol] + Uridine [cytosol]
   Genes: WP_013567214.1

Subsystem: Transport, extracellular